2561898.4 (emmamglass/ProbioticsAndWomensHealth): Nitrotoluene degradation
Organism: Candidatus Campylobacter infans
3 reactions and 1 gene.
The model file names no subsystems; reactions are grouped by the subsystem or pathway that their identifiers have in BiGG, VMH, KEGG or MetaCyc, so a group may be only a fragment of its pathway.
Gene identifiers with a prefix, such as mrs:Murru_2698, appear to be sequence matches in KEGG and can belong to other species.

reaction | equation | compartment | EC | gene rule | PMID
rxn07804 | Trinitrotoluene + 2 NADPH + 2 H+ <=> 4-Hydroxylamino-2,6-dinitrotoluene + H2O + 2 NADP | cytosol | 1.-.-.- | mrs:Murru_2698 | -
rxn07807 | 2 NADH + 2 H+ + Trinitrotoluene <=> H2O + 2 NAD + 4-Hydroxylamino-2,6-dinitrotoluene | cytosol | 1.-.-.- | mrs:Murru_2698 | -
rxn07832 | 2 NADH + 2 H+ + Trinitrotoluene <=> 2-Hydroxylamino-4,6-dinitrotoluene + H2O + 2 NAD | cytosol | 1.-.-.- | mrs:Murru_2698 | -